Organism: Nasonia vitripennis. Proteins placed by automatic annotation (unreviewed entries).

Sub-pathway: glutathione from L-cysteine and L-glutamate
Step 1 of 2: glutamate--cysteine ligase (EC 6.3.2.2). Genes: 100121797 (A0A7M7G6R7)
  L-cysteine + L-glutamate + ATP = gamma-L-glutamyl-L-cysteine + ADP + phosphate + H(+) [RHEA:13285]
Step 2 of 2: glutathione synthase (EC 6.3.2.3). Genes: LOC100124187 (A0A7M7QZQ7)
  gamma-L-glutamyl-L-cysteine + glycine + ATP = glutathione + ADP + phosphate + H(+) [RHEA:13557]
Step 2 of 2: glutathione synthase (EC 6.3.2.3). Genes: 100119189 (A0A7M7QND2)
  gamma-L-glutamyl-L-cysteine + glycine + ATP = glutathione + ADP + phosphate + H(+) [RHEA:13557]
  gamma-L-glutamyl-(2S)-2-aminobutanoate + glycine + ATP = ophthalmate + ADP + phosphate + H(+) [RHEA:72075]

Not placed at a step:
Other members. Genes: 100120263 (A0A7M7G4I6)

Pathway: glutathione biosynthesis (sulfur metabolism) in Nasonia vitripennis.
